# Cell cycle organisation > DNA replication > preinitiation > helicase loading factor (CDC6)

Organism: Cardamine hirsuta
Source: MapMan bin assignment (PLAZA 5.0)

Genes assigned to this bin (2):
- CARHR006990
- CARHR123010

Identifier: 13.2.1.4
Parent bin: Cell cycle organisation > DNA replication > preinitiation
